MapMan bin: Protein biosynthesis > mRNA quality control > NMD Nonsense-Mediated Decay > eRF1-eRF3 aberrant mRNA detection complex
Species: Salvia bowleyana
Database: MapMan bin assignment (PLAZA 5.0)
Identifier: 17.3.2.1
Parent bin: Protein biosynthesis > mRNA quality control > NMD Nonsense-Mediated Decay
Child terms with annotated genes: Protein biosynthesis > mRNA quality control > NMD Nonsense-Mediated Decay > eRF1-eRF3 aberrant mRNA detection complex > component eRF1 (4)

Protein biosynthesis > mRNA quality control > NMD Nonsense-Mediated Decay > eRF1-eRF3 aberrant mRNA detection complex > component eRF1 (4):
SalBow3G2192 SalBow6G5895 SalBow6G3486 SalBow4G0396
